1940621.7 (emmamglass/ProbioticsAndWomensHealth): Chloroalkane and chloroalkene degradation
Organism: Pseudomonas alloputida
9 reactions and 30 genes.
The model file names no subsystems; reactions are grouped by the subsystem or pathway that their identifiers have in BiGG, VMH, KEGG or MetaCyc, so a group may be only a fragment of its pathway.
Identifiers like capr:EQM14_11955 are KEGG genes, often of other species, which seem to stand in for this genome's matching genes.

reaction | equation | compartment | EC | gene rule | PMID
Reduced Ferredoxin:Acetylene Oxidoreductase (Atp-Hydrolysing) | Ethyne + H2O + ATP + H+ + Reducedferredoxin <=> Ethylene + ADP + Phosphate + Oxidizedferredoxin | cytosol | 1.18.6.1 | capr:EQM14_11955 or blep:AL038_03755 or mka:MK1416 or dsy:DSY0362 | -
cis-1,3-Dichloropropene chlorohydrolase | cis-1,3-Dichloropropene + H2O <=> H+ + Cl- + cis-3-Chloro-2-propene-1-ol | cytosol | 3.8.1.5 | hme:HFX_2390 or dia:Dtpsy_1592 | -
1,2-Dichloroethane halidohydrolase | Dutch liquid + H2O <=> 2-Chloroethanol + H+ + Cl- | cytosol | 3.8.1.5 | hme:HFX_2390 or dia:Dtpsy_1592 | -
trans-1,3-Dichloropropene chlorohydrolase | trans-1,3-Dichloropropene + H2O <=> trans-3-Chloro-2-propene-1-ol + H+ + Cl- | cytosol | 3.8.1.5 | hme:HFX_2390 or dia:Dtpsy_1592 | -
2-Chloroethanol:Cytochrome C Oxidoreductase | Pyrroloquinoline-quinone + 2-Chloroethanol => 2-Chloroethanal + PQQH2 | cytosol | 1.1.2.8 | ppu:PP_2679 or ppu:PP_2674 or dge:Dgeo_1149 | -
Chloroacetaldehyde:NAD+ oxidoreductase | 2-Chloroethanal + H2O + NAD <=> Chloroacetic acid + NADH + 2 H+ | cytosol | 1.2.1.-, 1.2.1.3 | ppu:PP_5258 or ppx:T1E_3939 or bxe:Bxe_A0172 or ctt:CtCNB1_3907 or cnc:CNE_BB1p05400 | -
cis-3-Chloro-2-propene-1-ol:NAD+ oxidoreductase | cis-3-Chloro-2-propene-1-ol + NAD <=> NADH + H+ + cis-3-Chloroallyl aldehyde | cytosol | 1.1.1.1 | cnc:CNE_1c17820 or bxe:Bxe_C1266 or ppf:Pput_3080 or ppu:PP_2803 or ams:AMIS_46280 or esi:Exig_1536 or reh:H16_B1699 or ppu:PP_3839 or rpc:RPC_2107 or ppb:PPUBIRD1_3999 or ddl:Desdi_2924 or bul:BW21_1944 or btw:BF38_4662 or bgl:bglu_2g14850 | -
rxn06890 | cis-3-Chloroallyl aldehyde + H2O => cis-3-Chloroacrylic acid + 3 H+ | cytosol | 1.2.1.3 | ppu:PP_5258 or ppx:T1E_3939 or bxe:Bxe_A0172 or ctt:CtCNB1_3907 or cnc:CNE_BB1p05400 | -
Formaldehyde dehydrogenase | H2O + NAD + Formaldehyde <=> NADH + Formate + 2 H+ | cytosol | 1.2.1.46 | ppu:PP_0328 or malk:MalAC0309_0109 | -

Genes: capr:EQM14_11955, blep:AL038_03755, mka:MK1416, dsy:DSY0362, ppu:PP_5258, ppx:T1E_3939, bxe:Bxe_A0172, ctt:CtCNB1_3907, cnc:CNE_BB1p05400, cnc:CNE_1c17820, bxe:Bxe_C1266, ppf:Pput_3080, ppu:PP_2803, ams:AMIS_46280, esi:Exig_1536, reh:H16_B1699, ppu:PP_3839, rpc:RPC_2107, ppb:PPUBIRD1_3999, ddl:Desdi_2924, bul:BW21_1944, btw:BF38_4662, bgl:bglu_2g14850, hme:HFX_2390, dia:Dtpsy_1592, ppu:PP_2679, ppu:PP_2674, dge:Dgeo_1149, ppu:PP_0328, malk:MalAC0309_0109